Organism: Tripterygium wilfordii
Source: MapMan bin assignment (PLAZA 5.0)

Component (2):
TWI09G1197, TWI73G0785

Component (2):
TWI63G0973, TWI38G0550

Component (2):
TWI73G0860, TWI09G1432

MapMan bin: Protein biosynthesis > translation initiation > Pre-Initiation Complex (PIC) module > eIF2 Met-tRNA binding factor activity > eIF2 Met-tRNA binding factor complex
Identifier: 17.4.1.2.1
Parent bin: Protein biosynthesis > translation initiation > Pre-Initiation Complex (PIC) module > eIF2 Met-tRNA binding factor activity
Child terms with annotated genes: Protein biosynthesis > translation initiation > Pre-Initiation Complex (PIC) module > eIF2 Met-tRNA binding factor activity > eIF2 Met-tRNA binding factor complex > component eIF2-alpha (2); Protein biosynthesis > translation initiation > Pre-Initiation Complex (PIC) module > eIF2 Met-tRNA binding factor activity > eIF2 Met-tRNA binding factor complex > component eIF2-beta (2); Protein biosynthesis > translation initiation > Pre-Initiation Complex (PIC) module > eIF2 Met-tRNA binding factor activity > eIF2 Met-tRNA binding factor complex > component eIF2-gamma (2)
